Peptidoglycan recycling in Cognatishimia maritima

Class: Cell wall biogenesis. Proteins placed by automatic annotation (unreviewed entries).

Member: anhydro-N-acetylmuramic acid kinase (EC 2.7.1.170). Genes: anmK (SAMN04488044_0460, A0A1M5IVG6)
  1,6-anhydro-N-acetyl-beta-muramate + ATP + H2O = N-acetyl-D-muramate 6-phosphate + ADP + H(+) [RHEA:24952]
